Organism: Homo sapiens
Evidence: text mining, prediction, high-throughput screens or automatic expansion of pathway diagrams; not curated as such by hand

Text-mined or predicted regulation:
- ABL1 (Tyrosine-protein kinase ABL1) acts on [this gene product] [Sparser; PMID 23047475]
- MAPK1 (Mitogen-activated protein kinase 1) acts on [this gene product] [NetworKIN; PMID 17570479]
- MAPK14 (Mitogen-activated protein kinase 14) acts on [this gene product] [NetworKIN; PMID 17570479]
- MYC (Myc proto-oncogene protein) induces transcription of [this gene product] [TFactS, DoRothEA confidence D; PMID 9490791]
- TCF3 (Transcription factor E2-alpha) induces transcription of [this gene product] [ExTRI; PMID 24747958]
- TFAP2A (Transcription factor AP-2-alpha) induces transcription of [this gene product] [ExTRI; PMID 19411194]
- TP53 (Cellular tumor antigen p53) induces transcription of [this gene product] [ExTRI; PMID 20093361]
- Transcription factors without a cited paper, each regulates transcription of [this gene product]: CTCF, ETS1, HNF4A, MITF, TFAP2C, ZNF263 [PAZAR, DoRothEA confidence D]; FOS [ENCODE-proximal, PAZAR, DoRothEA confidence D]; IRF3 [ReMap, DoRothEA confidence D]; NFYA, NFYB [ENCODE-proximal]
- Phosphorylation at Tyr8 by ABL1 [Sparser; PMID 23047475]
- Phosphorylation at Thr60 by MAPK1 [KEA; PMID 17570479]; MAPK14 [KEA; PMID 17570479]

Target: UNG
Identifier: P13051
Protein name: Uracil-DNA glycosylase